# Glutathione metabolism - Borrelia miyamotoi CT14D4
KEGG pathway bmiy00480
Organism: Borrelia miyamotoi CT14D4 (Prokaryotes > Bacteria > Spirochaetota > Borrelia)
Genes are placed on KEGG's reference pathway by orthology. The organism may not use every step.
Class: Metabolism > Metabolism of other amino acids

[Reactions]
  Glutathione => Glutathione disulfide. Hydrogen peroxide + 2 Glutathione <=> Glutathione disulfide + 2 H2O (R00274, EC 1.11.1.9). Catalysed by glutathione peroxidase: RJ61_02555.
  Cys-Gly => Glycine + L-Cysteine. Cys-Gly + H2O <=> L-Cysteine + Glycine (R00899, EC 3.4.13.-). Catalysed by dipeptidase D: RJ61_02955.
  R-S-Cysteinylglycine => S-Substituted L-cysteine + Glycine. R-S-Cysteinylglycine + H2O <=> S-Substituted L-cysteine + Glycine (R04951, EC 3.4.13.-). Catalysed by dipeptidase D: RJ61_02955.
  NADP+ => NADPH. 6-Phospho-D-gluconate + NADP+ <=> D-Ribulose 5-phosphate + CO2 + NADPH + H+ (R01528, EC 1.1.1.44). Catalysed by 6-phosphogluconate dehydrogenase: RJ61_02755.
  NADP+ => NADPH. beta-D-Glucose 6-phosphate + NADP+ <=> D-Glucono-1,5-lactone 6-phosphate + NADPH + H+ (R02736, EC 1.1.1.363, 1.1.1.49). Catalysed by glucose-6-phosphate 1-dehydrogenase: RJ61_03115.
